EMBL GEMs Citreicella thiooxidans DSM 10146: Exchange and demand reactions
Organism: Citreicella thiooxidans DSM 10146
156 reactions.

Boundary reactions, extracellular space, both ways: D-Glucose; H2O; 2',3'-Cyclic AMP; 2',3'-Cyclic CMP; 2',3'-Cyclic GMP; 2',3'-Cyclic UMP; H+; L-Leucine; 3'-AMP; 3'-cmp; 3'-GMP; 3-Methylbutanoic acid; L-alanine-D-glutamate-meso-2,6-diaminoheptanedioate; 3'-UMP; 4-Hydroxybenzoate; L-Alanine; Chloride; L-alanine-D-glutamate-meso-2,6-diaminoheptanedioate-D-alanine; Dextrin; L-Arabinose; Acetaldehyde; Acetate; Choline; Phosphate; R Acetoin; Ammonium; Adenine; Acetamide; L-Malate; D-Alanyl-D-alanine; L-Asparagine; D-Alanine; L-Glutamine; Glycine; L-Threonine; Cys-Gly; Maltose; N-Acetyl-D-glucosamine(anhydrous)N-Acetylmuramic acid; D Arabinose; Fe3+; L-Lysine; L-Aspartate; Arsenite; Arsenate; Potassium; Methanol; Butanesulfonate; Butyrate (n-C4:0); Calcium; 1,5-Diaminopentane; Catechol; Choline sulfate; Citrate; Magnesium; Mn2+; Co2+; Zinc; Succinate; Formate; Oxalate; CO2; Cu2+; Cu+; O2; L-Glutamate; Diacetyl; Decanoate (n-C10:0); D-Serine; 1-deoxy-D-xylulose; Ethanol; H2; Fe2+; Enterochelin; Ferulate; D-Fructose; Fumarate; Sn-Glycero-3-phosphoethanolamine; D-Galactose; Beta D-Galactose; D-Galactonate; D Galactarate; D-Galactarate; Galactitol; Reduced glutathione; D-Gluconate; D-Glucuronate; Glycerol 3-phosphate; Glycine betaine; Glycerol; Guanosine; Guanine; Hydrogen sulfide; L-Histidine; 4-Hydroxyphenylacetate; Hypoxanthine; Hexanoate (n-C6:0); Taurine; L-Isoleucine; Myo-Inositol; KDO(2)-lipid IV(A); KDO(2)-lipid (A); D-Malate; Maltoheptaose; D-Mannose 1-phosphate; Two linked disacharide pentapeptide murein units (uncrosslinked, middle of chain); Two disacharide linked murein units, pentapeptide crosslinked tetrapeptide (A2pm->D-ala) (middle of chain); Two disacharide linked murein units, pentapeptide corsslinked tripeptide (A2pm->A2pm) (middle of chain); Three linked disacharide pentapeptide murein units (uncrosslinked, middle of chain); Three disacharide linked murein units (pentapeptide crosslinked tetrapeptide (A2pm->D-ala) tetrapeptide corsslinked tetrapeptide (A2pm->D-ala)) (middle of chain); L-Methionine; Molybdate; Undecaprenyl-diphospho-N-acetylmuramoyl-(N-acetylglucosamine)-L-ala-D-glu-meso-2,6-diaminopimeloyl-D-ala-D-ala; Undecaprenyl diphosphate; Methanesulfonate; Nicotinate; NMN; Nitrite; N Ribosylnicotinamide C11H15N2O5; Nitrate; Undecaprenyl diphosphate galactose-rhamnose-mannose-abequose-acetyl; Octanoate (n-C8:0); Phenylacetic acid; Phthiocerol dimycocerosate A (Mtb); Propionate (n-C3:0); L-Prolinylglycine; Putrescine; Pyridoxine; Pyruvate; Sulfate; L-Valine; Ribitol; Spermidine; D-Ribose; Salmochelin-S4; D-Sorbitol; Shikimate; Sulfur; Sucrose; D-tartrate; L-tartrate; Trimethylamine; Trimethylamine N-oxide; Toluene; Trehalose; Thiosulfate; Undecaprenyl phosphate; Xanthine; D-Xylose; L-Xylulose.
Boundary reactions, cytosol, leaves the system: 2-Octaprenyl-6-hydroxyphenol; 4-Hydroxy-benzyl alcohol; 5'-deoxyribose; Bis-molybdopterin guanine dinucleotide; Heme O; Lipoate (protein bound); Siroheme.